# Protein biosynthesis > ribosome biogenesis > large ribosomal subunit (LSU) > LSU processome > pre-60S ribosomal subunit nuclear assembly > ARPF2-ARRS1 assembly complex > component ARRS1

Organism: Petunia axillaris
Source: MapMan bin assignment (PLAZA 5.0)

Genes assigned to this bin (1):
- Peaxi162Scf00274g00336

Identifier: 17.1.2.2.1.11.2
Parent bin: Protein biosynthesis > ribosome biogenesis > large ribosomal subunit (LSU) > LSU processome > pre-60S ribosomal subunit nuclear assembly > ARPF2-ARRS1 assembly complex
